MapMan bin: Chromatin organisation > DNA methylation > RNA-independent DNA methylation
Species: Brassica napus
Database: MapMan bin assignment (PLAZA 5.0)
Identifier: 12.5.2
Parent bin: Chromatin organisation > DNA methylation
Child terms with annotated genes: Chromatin organisation > DNA methylation > RNA-independent DNA methylation > chromatin remodeling factor (DDM1) (4); Chromatin organisation > DNA methylation > RNA-independent DNA methylation > DNA methyltransferase (MET) (6); Chromatin organisation > DNA methylation > RNA-independent DNA methylation > regulatory cofactor (ORTH/VIM) (6); Chromatin organisation > DNA methylation > RNA-independent DNA methylation > DNA chromomethylase (CMT) (6); Chromatin organisation > DNA methylation > RNA-independent DNA methylation > ASI1-AIPP1-EDM2 chromatin silencing regulator complex (14); Chromatin organisation > DNA methylation > RNA-independent DNA methylation > BRAT1-BRP1 anti-silencing regulator complex (6)

Chromatin organisation > DNA methylation > RNA-independent DNA methylation > chromatin remodeling factor (DDM1) (4):
- A07p17180
- A09p09800
- C07p25040
- C09p11600

Chromatin organisation > DNA methylation > RNA-independent DNA methylation > DNA methyltransferase (MET) (6):
A09p57170, C08p40170, A04p17510, C07p39990, C04p52290, A06p38240

Chromatin organisation > DNA methylation > RNA-independent DNA methylation > regulatory cofactor (ORTH/VIM) (6):
- A07p32510
- A09p55770
- A09p57490
- C06p38610
- C08p38760
- C08p40600

Chromatin organisation > DNA methylation > RNA-independent DNA methylation > DNA chromomethylase (CMT) (6):
- C01p13060
- C03p61240
- A06p08030
- A06p31750
- A01p11040
- C05p09630

Chromatin organisation > DNA methylation > RNA-independent DNA methylation > ASI1-AIPP1-EDM2 chromatin silencing regulator complex (14):
A10p26270, C09p65390, A06p39370, C05p50800, C02p16160, A09p06150, C05p04300, C07p38900, A03p05010, A05p33790, A10p04640, C03p05750, A02p09690, C09p06780

Chromatin organisation > DNA methylation > RNA-independent DNA methylation > BRAT1-BRP1 anti-silencing regulator complex (6):
- C05p04270
- A03p39160
- A10p04610
- A09p67240
- C08p51530
- C03p47510
